Organism: Prunus persica
Source: PpersicaCyc enzyme list, placed on PMN pathways by enzyme name (computationally predicted pathway/genome database)

Reactions in order:
1. α,α-trehalose + H2O => β-D-glucopyranose + α-D-glucopyranose (EC 3.2.1.28; location: periplasm (sensu Gram-negative Bacteria), cytosol)
   enzyme: trehalase, encoded by Prupe.5G126300
2. D-glucopyranose + ATP => D-glucopyranose 6-phosphate + ADP + H+ (EC 2.7.1.1, 2.7.1.2)
   enzyme: hexokinase, encoded by Prupe.6G212100, Prupe.1G100000, Prupe.4G256200, Prupe.7G218800, Prupe.1G366000, Prupe.3G057800

Genes (7): Prupe.5G126300, Prupe.6G212100, Prupe.1G100000, Prupe.4G256200, Prupe.7G218800, Prupe.1G366000, Prupe.3G057800

Pathway name: trehalose degradation II (cytosolic)

Identifier: PWY0-1182
Pathway class: Trehalose Degradation
Linked pathways: α,α-trehalose -> trehalose biosynthesis I; β-D-glucose 6-phosphate -> glycolysis I (from glucose 6-phosphate)
Evidence in the reference record: experimental

Summary (from the reference record of this pathway):
General information: Until recently, the existence of α,α-trehalose (a disaccharide widespread among microorganisms and invertebrates and involved in stress protection, particularly with regard to desiccation, freezing, and heat stress), in vascular plants was under debate. However, trehalose has since been shown to be present in Arabidopsis [PMID 11161063, 11520870]. Trehalase, the enzyme activity that hydrolyses α,α-trehalose, is present in all organs of higher plants, with the highest activities in flowers. In Arabidopsis, trehalase activity is present in multiple tissues and it is particularly high in flowers [PMID 11161063]. In Arabidopsis, the formation of Clubroot, a disease characterized by stunted growth and by gall formation in the root system of infected plants, resulted in a strong increase in trehalase activity in the roots (including the hypocotyls) [PMID 12118885].
